One subsystem of AGORA2 Comamonas testosteroni CNB 2, a genome-scale metabolic model of Comamonas testosteroni CNB 2, version 2.01: 15 reactions and 29 genes.

reaction | equation | compartment | EC | gene rule | PMID
5-Hydroxy-L-Tryptophan Decarboxy-Lyase | 5-hydroxy-L-tryptophan + H+ => CO2 + Serotonin | cytosol | 4.1.1.28 | g.2973.peg.3822 | -
5-Hydroxykynurenamine Decarboxy-Lyase | 5-hydroxykynurenine + H+ => 5-Hydroxykynurenamine + CO2 | cytosol | 4.1.1.28 | g.2973.peg.3822 | -
Acetyl Coenzyme A C-Acetyltransferase | 2 Acetyl-CoA <=> Acetoacetyl-CoA + CoA | cytosol | 2.3.1.9 | (g.2973.peg.3102 or g.2973.peg.449 or g.2973.peg.2748 or g.2973.peg.4455 or g.2973.peg.397 or g.2973.peg.1400 or g.2973.peg.1194 or g.2973.peg.64 or g.2973.peg.3964 or g.2973.peg.977 or g.2973.peg.2007) or (g.2973.peg.3964 or g.2973.peg.977 or g.2973.peg.2007 or g.2973.peg.121 or g.2973.peg.1400 or g.2973.peg.4698 or g.2973.peg.64 or g.2973.peg.1194 or g.2973.peg.449 or g.2973.peg.2748 or g.2973.peg.397 or g.2973.peg.638 or g.2973.peg.3102) | -
anthranilate synthase | chorismate + L-glutamine => anthranilate + L-glutamate + H+ + Pyruvate | cytosol | 4.1.3.27 | 688245.4.4699_2.peg or 688245.4.4701_1.peg | -
anthranilate phosphoribosyltransferase | anthranilate + 5-Phospho-alpha-D-ribose 1-diphosphate => Diphosphate + N-(5-Phospho-D-ribosyl)anthranilate | cytosol | 2.4.2.18 | 688245.4.4698_5.peg | -
phosphoribosylanthranilate isomerase | N-(5-Phospho-D-ribosyl)anthranilate <=> 1-(2-Carboxyphenylamino)-1-deoxy-D-ribulose 5-phosphate | cytosol | 5.3.1.24 | 688245.4.1139_6.peg | -
indole-3-glycerol-phosphate synthase | 1-(2-Carboxyphenylamino)-1-deoxy-D-ribulose 5-phosphate + H+ => C-(3-Indolyl)-glycerol 3-phosphate + CO2 + H2O | cytosol | 4.1.1.48 | 688245.4.4696_9.peg | -
tryptophan synthase (indoleglycerol phosphate) | C-(3-Indolyl)-glycerol 3-phosphate + L-serine => Glyceraldehyde 3-phosphate + H2O + L-tryptophan | cytosol | 4.2.1.20 | 688245.4.1137_10.peg or 688245.4.1138_11.peg | -
L-Tryptophan Decarboxy-Lyase | H+ + L-tryptophan => CO2 + Tryptamine | cytosol | 4.1.1.28 | g.2973.peg.3822 | -
L-Tryptophan:Oxygen 2, 3-Oxidoreductase (Decyclizing) | O2 + L-tryptophan => N-formyl-L-kynurenine | cytosol | 1.13.11.11, 1.13.11.52 | g.2973.peg.3811 or g.2973.peg.3811 | -
N-Formyl-L-Kynurenine Amidohydrolase | N-formyl-L-kynurenine + H2O => L-kynurenine + Formate + H+ | cytosol | 3.5.1.9 | g.2973.peg.3511 | -
tryptophan synthase (indoleglycerol phosphate) | C-(3-Indolyl)-glycerol 3-phosphate => Glyceraldehyde 3-phosphate + Indole | cytosol | 4.1.2.8, 4.2.1.20 | 688245.4.peg.1137 or 688245.4.peg.1138 | -
tryptophan synthase (indole) | Indole + L-serine => H2O + L-tryptophan | cytosol | 4.2.1.122, 4.2.1.20 | 688245.4.peg.1137 or 688245.4.peg.1138 | -
anthranilate synthase 2 | chorismate + Ammonium => anthranilate + H2O + H+ + Pyruvate | cytosol | 4.1.3.27 | 688245.4.peg.4699 or 688245.4.peg.4701 | -
3-Hydroxy-L-Kynurenine Hydrolase | H2O + 3-hydroxy-L-kynurenine => 3-hydroxyanthranilate + L-alanine | cytosol | 3.7.1.3 | g.2973.peg.3387 | -

Genes: g.2973.peg.3822, g.2973.peg.3102, g.2973.peg.449, g.2973.peg.2748, g.2973.peg.4455, g.2973.peg.397, g.2973.peg.1400, g.2973.peg.1194, g.2973.peg.64, g.2973.peg.3964, g.2973.peg.977, g.2973.peg.2007, g.2973.peg.121, g.2973.peg.4698, g.2973.peg.638, 688245.4.4698_5.peg, 688245.4.4699_2.peg, 688245.4.4701_1.peg, 688245.4.peg.4699, 688245.4.peg.4701, g.2973.peg.3511, g.2973.peg.3387, 688245.4.4696_9.peg, 688245.4.1139_6.peg, g.2973.peg.3811, 688245.4.1137_10.peg, 688245.4.1138_11.peg, 688245.4.peg.1137, 688245.4.peg.1138

Subsystem: Tryptophan metabolism